EMBL GEMs Porphyrobacter donghaensis CCH1 A1: Valine, leucine and isoleucine degradation
Organism: Porphyrobacter donghaensis CCH1 A1
4 reactions and 4 genes.
The model file names no subsystems; reactions are grouped by the subsystem or pathway that their identifiers have in BiGG, VMH, KEGG or MetaCyc, so a group may be only a fragment of its pathway.

- H2O + 2-Methylprop-2-enoyl-CoA => (S)-3-Hydroxyisobutyryl-CoA in the cytosol. 3-hydroxyacyl-CoA dehydratase (3-hydroxyisobutyryl-CoA) (mitochondria) (EC 4.2.1.17), no gene assigned.
- H2O + Trans-2-Methylbut-2-enoyl-CoA <=> (S)-3-Hydroxy-2-methylbutyryl-CoA in the cytosol. 2 Methylprop 2 enoyl CoA  2 Methylbut 2 enoyl CoA (EC 4.2.1.17), encoded by WP_073973384.1 or WP_073975568.1.
- NAD+ + (S)-3-Hydroxy-2-methylbutyryl-CoA <=> H+ + NADH + 2-Methyl-3-acetoacetyl-CoA in the cytosol. 3 hydroxyacyl CoA dehydrogenase  2 Methylacetoacetyl CoA (EC 1.1.1.35), no gene assigned.
- CoA + 2-Methyl-3-acetoacetyl-CoA => Acetyl-CoA + Propanoyl-CoA in the cytosol. 2-Methylacetyl-CoA thiolase (EC 2.3.1.9), encoded by WP_073974605.1 or WP_073975570.1.

Genes: WP_073973384.1, WP_073975568.1, WP_073974605.1, WP_073975570.1